Inositol phosphate metabolism in Holdemania massiliensis AP2
Subsystem of AGORA2 Holdemania massiliensis AP2, a genome-scale metabolic model of Holdemania massiliensis AP2, version 2.01. It holds 10 reactions and 4 genes.
Reactions are grouped by the subsystem they have in other AGORA2 strains.

1. Myo-Inositol 1-Phosphatase (MI1PP), EC 3.1.3.25
   H2O + 1D-myo-inositol 1-phosphate(2-) → myo-inositol + phosphate  (cytoplasm)
   Genes: BN162_RS05295
   Rhea 27673; KEGG R01185; MetaNetX MNXR101570

2. inositol 2 dehydrogenase (INS2D), EC 1.1.1.18
   myo-inositol + NAD+ → 2-Inosose + H+ + NADH  (cytoplasm)
   MetaNetX MNXR3109

3. 2-Inosose dehydratase (2INSD), EC 4.2.1.44
   2-Inosose → D-2,3-Diketo 4-deoxy-epi-inositol + H2O  (cytoplasm)
   Genes: BN162_RS07695
   MetaNetX MNXR73960

4. D-2,3-Diketo 4-deoxy-epi-inositol dehydratase (DKDID), EC 3.7.1
   D-2,3-Diketo 4-deoxy-epi-inositol + H2O → 2-deoxy-5-keto-D-gluconic acid + H+  (cytoplasm)
   Genes: BN162_RS07700
   MetaNetX MNXR87216

5. 5-deoxy-glucuronate isomerase (EC 5.3.1.-) (5DGCLURI), EC 5.3.1.30
   5-Deoxy glucuronic acid ⇌ 2-deoxy-5-keto-D-gluconic acid  (cytoplasm)
   Genes: BN162_RS05185
   MetaNetX MNXR18179

6. 2-Deoxy-5-Keto-D-gluconate kinase (D5KGK), EC 2.7.1.92
   ATP + 2-deoxy-5-keto-D-gluconic acid → ADP + 6-phosphonato-5-dehydro-2-deoxy-D-gluconate(3-) + H+  (cytoplasm)
   Genes: BN162_RS05185 and unknown gene
   MetaNetX MNXR8291

7. 2-Deoxy-5-keto-D-gluconate 6-phosphate aldolase (D5KGPA), EC 4.1.2.29
   6-phosphonato-5-dehydro-2-deoxy-D-gluconate(3-) → Dihydroxyacetone phosphate + 3-oxopropanoate  (cytoplasm)
   MetaNetX MNXR7164

8. D-2,3-Dikety 4-deoxy-epi-inisitol dehydratase (DKDID2), EC 3.7.1.22
   D-2,3-Diketo 4-deoxy-epi-inositol + H2O → 5-Deoxy glucuronic acid + H+  (cytoplasm)
   Genes: BN162_RS07700
   MetaNetX MNXR75503

9. Myo-Inositol 3-Phosphatase (MI3PP), EC 3.1.3.25
   H2O + 1D-myo-inositol 3-phosphate(2-) → myo-inositol + phosphate  (cytoplasm)
   Genes: BN162_RS05295
   Rhea 30742; KEGG R01187; MetaNetX MNXR101574

10. Myo-Inositol 4-Phosphatase (MI4PP), EC 3.1.3.25
   H2O + 1D-myo-inositol 4-phosphate(2-) → myo-inositol + phosphate  (cytoplasm)
   Genes: BN162_RS05295
   Rhea 30738; KEGG R01186; MetaNetX MNXR101579